Pathway: Virion - Lassa virus and SFTS virus - Equus caballus (horse)
KEGG pathway ecb03273
Organism: Equus caballus (horse) (Eukaryotes > Animals > Mammals > Perissodactyla)
Genes are placed on KEGG's reference pathway by orthology. The organism may not use every step.
Class: Genetic Information Processing > Information processing in viruses

Genes
- DAG1 (100053150): dystroglycan 1 [K06265]
- TFRC (100034089): transferrin receptor protein 1 [K06503]
- LAMP2 (100061837): lysosome-associated membrane glycoprotein 2 isoform X3 [K06528]
- LAMP1 (100067211): lysosome-associated membrane glycoprotein 1 [K06528]
- LOC100066738 (100066738): CD209 antigen-like protein E [K06563]
- CD209 (100629660): CD209 antigen isoform X1 [K06563]
- NRP2 (100066305): neuropilin-2 isoform X1 [K06819]
- MYH11 (100050346): myosin-11 isoform X1 [K10352]
- MYH9 (100054482): myosin-9 [K10352]
- MYH10 (100062708): myosin-10 isoform X1 [K10352]
- MYH14 (100630525): myosin-14 isoform X1 [K10352]
- PCDH9 (100051875): protocadherin-9 isoform X4 [K16498]
- PCDH20 (100063858): protocadherin-20 [K16498]
- PCDH7 (100065979): protocadherin-7 isoform X1 [K16498]
- PCDH11X (100071674): protocadherin-11 X-linked isoform X1 [K16498]
- PCDH1 (100072165): protocadherin-1 isoform X1 [K16498]
